Pathway: Base excision repair - Acetobacter oryzifermentans
KEGG pathway asv03410
Organism: Acetobacter oryzifermentans (Prokaryotes > Bacteria > Alphaproteobacteria > Acetobacter)
Derived from the reference map by orthology, which does not show that the pathway is active here.
Only part of this genome's gene assignments is listed here.
Class: Genetic Information Processing > Replication and repair

Genes
WG31_05940: exodeoxyribonuclease III [K01142; EC 3.1.11.2]
WG31_10720: exodeoxyribonuclease III [K01142; EC 3.1.11.2]
WG31_11820: hypothetical protein [K01246; EC 3.2.2.20]
WG31_09955: aromatic ring-opening dioxygenase LigA [K01972; EC 6.5.1.2]
WG31_10825: DNA polymerase [K02335; EC 2.7.7.7]
WG31_12595: DNA glycosylase [K03575; EC 3.2.2.31]
WG31_06685: formamidopyrimidine-DNA glycosylase [K10563; EC 3.2.2.23, 4.2.99.18]
WG31_12585: endonuclease III [K10773; EC 3.2.2.-, 4.2.99.18]
WG31_02480: DNA polymerase [K21929; EC 3.2.2.27]
WG31_08755: DNA polymerase [K21929; EC 3.2.2.27]
